MapMan bin: Amino acid metabolism > aspartate group amino acid biosynthesis > aspartate-derived amino acids > methionine > S-methylmethionine cycle
Species: Glycine max
Database: MapMan bin assignment (MapMan store resource 533)
Identifier: 4.2.2.6.3
Parent bin: Amino acid metabolism > aspartate group amino acid biosynthesis > aspartate-derived amino acids > methionine
Child terms with annotated genes: Amino acid metabolism > aspartate group amino acid biosynthesis > aspartate-derived amino acids > methionine > S-methylmethionine cycle > homocysteine S-methyltransferase (5); Amino acid metabolism > aspartate group amino acid biosynthesis > aspartate-derived amino acids > methionine > S-methylmethionine cycle > methionine S-methyltransferase (3)

Amino acid metabolism > aspartate group amino acid biosynthesis > aspartate-derived amino acids > methionine > S-methylmethionine cycle > homocysteine S-methyltransferase (5):
LOC100811127, LOC100812265, LOC100790567, glyma.03g156500, glyma.20g148700

Amino acid metabolism > aspartate group amino acid biosynthesis > aspartate-derived amino acids > methionine > S-methylmethionine cycle > methionine S-methyltransferase (3):
- LOC102668480 (methionine S-methyltransferase)
- MMT2 (methionine S-methyltransferase)
- MMT1 (methionine S-methyltransferase)
